Organism: Dictyostelium discoideum

Inferred computationally, by protein orthology, from the curated human pathway; names of forms and residue numbers follow that pathway's proteins.

Steps in order:

Reaction 1: p-Y705,S727-STAT3 dimerizes
Reaction: 2 Homologues of p-Y705,S727-STAT3 -> p-Y705,S727-STAT3 dimer
Location: cytosol
Where:
  Homologues of p-Y705,S727-STAT3 = any of phospho-dstA(2-770) {O-phospho-L-serine at 727, O4'-phospho-L-tyrosine at 705}, p-Y705,S727-STAT3 (DDB_G0293846)(2-770), phospho-dstC(2-770) {O-phospho-L-serine at 727, O4'-phospho-L-tyrosine at 705}, p-Y705,S727-STAT3 (DDB_G0290073)(2-770), p-Y705,S727-STAT3 (DDB_G0279767)(2-770), phospho-dstB(2-770) {O-phospho-L-serine at 727, O4'-phospho-L-tyrosine at 705}, phospho-dstD(2-770) {O-phospho-L-serine at 727, O4'-phospho-L-tyrosine at 705}
  p-Y705,S727-STAT3 (DDB_G0293846)(2-770): with O-phospho-L-serine at 727, O4'-phospho-L-tyrosine at 705
  p-Y705,S727-STAT3 (DDB_G0290073)(2-770): with O-phospho-L-serine at 727, O4'-phospho-L-tyrosine at 705
  p-Y705,S727-STAT3 (DDB_G0279767)(2-770): with O-phospho-L-serine at 727, O4'-phospho-L-tyrosine at 705
  p-Y705,S727-STAT3 dimer = complex of 2 Homologues of p-Y705,S727-STAT3
PMID: 29873274, 25342631
Leads to: step 2

Reaction 2: p-Y705, p-S727 STAT3 dimer translocates to the nucleus
Reaction: p-Y705,S727-STAT3 dimer [cytosol] -> p-Y705,S727-STAT3 dimer [nucleoplasm]
PMID: 29873274, 25342631

Genes (sub-pathways included) (9): DDB_G0279767, DDB_G0290073, DDB_G0293846, dstA, dstB, dstC, dstD, hdaA, hdaB

Name of the pathway: Signaling by ALK
Reactome R-DDI-201556

Parent pathway: Signaling by Receptor Tyrosine Kinases
Contains the pathways:
- STAT3 nuclear events downstream of ALK signaling

PMID: 12122009, 23889475, 16317043, 22086496, 17274988, 18097461, 26418745, 29374774, 29054983, 11121404, 9053841, 33641239, 15886198, 27573755, 11607814, 24060861, 29455642, 32442405, 29317532, 17904822, 24125182, 31366041, 11278720, 23267434, 30061385, 26630010, 33411331, 23777859, 15226403, 34819673, 34646012, 8122112, 25331893